A KEGG organism pathway
Organism: Acidithiobacillus ferrooxidans ATCC 53993 (Prokaryotes > Bacteria > other Pseudomonadota > Acidithiobacillus)
Genes are placed on KEGG's reference pathway by orthology. The organism may not use every step.

Reaction sequence 1
(1) L-Glutamate => gamma-L-Glutamyl-L-cysteine. ATP + L-Glutamate + L-Cysteine <=> ADP + Orthophosphate + gamma-L-Glutamyl-L-cysteine (R00894, EC 6.3.2.2). Catalysed by glutamate---cysteine ligase: Lferr_2671.
(2) gamma-L-Glutamyl-L-cysteine => Glutathione. ATP + gamma-L-Glutamyl-L-cysteine + Glycine <=> ADP + Orthophosphate + Glutathione (R00497, EC 6.3.2.3). Catalysed by glutathione synthase: Lferr_2670.

Further reactions
NADPH + Glutathione disulfide => NADP+ + Glutathione. 2 Glutathione + NADP+ <=> Glutathione disulfide + NADPH + H+ (R00115, EC 1.8.1.7). Catalysed by glutathione reductase (NADPH): Lferr_0536.
Cys-Gly => Glycine + L-Cysteine. Cys-Gly + H2O <=> L-Cysteine + Glycine (R00899, EC 3.4.11.1, 3.4.11.2). Catalysed by leucyl aminopeptidase: Lferr_1857; aminopeptidase N: Lferr_1548.
RX + Glutathione => R-S-Glutathione. RX + Glutathione <=> Halide + R-S-Glutathione (R03522, EC 2.5.1.18). Catalysed by glutathione S-transferase: Lferr_0356, Lferr_0467, Lferr_1190, Lferr_2223.
R-S-Cysteinylglycine => S-Substituted L-cysteine + Glycine. R-S-Cysteinylglycine + H2O <=> S-Substituted L-cysteine + Glycine (R04951, EC 3.4.11.1, 3.4.11.2). Catalysed by leucyl aminopeptidase: Lferr_1857; aminopeptidase N: Lferr_1548.
Glutathione => Glutathione disulfide. 2 Glutathione + ROOH <=> Glutathione disulfide + H2O + ROH (R12578, EC 1.11.1.27). Catalysed by glutathione-dependent peroxiredoxin: Lferr_0537.
NADP+ => NADPH. Isocitrate + NADP+ <=> 2-Oxoglutarate + CO2 + NADPH + H+ (R00267, EC 1.1.1.42). Catalysed by isocitrate dehydrogenase: Lferr_0586.
NADP+ => NADPH. 6-Phospho-D-gluconate + NADP+ <=> D-Ribulose 5-phosphate + CO2 + NADPH + H+ (R01528, EC 1.1.1.44). Catalysed by 6-phosphogluconate dehydrogenase: Lferr_1689.
NADP+ => NADPH. beta-D-Glucose 6-phosphate + NADP+ <=> D-Glucono-1,5-lactone 6-phosphate + NADPH + H+ (R02736, EC 1.1.1.363, 1.1.1.49). Catalysed by glucose-6-phosphate 1-dehydrogenase: Lferr_1690.
Putrescine => Spermidine. S-Adenosylmethioninamine + Putrescine <=> 5'-Methylthioadenosine + Spermidine (R01920, EC 2.5.1.16). Catalysed by spermidine synthase: Lferr_0321, Lferr_0335, Lferr_1819.
Cadaverine => Aminopropylcadaverine. S-Adenosylmethioninamine + Cadaverine <=> 5'-Methylthioadenosine + Aminopropylcadaverine (R08359, EC 2.5.1.16). Catalysed by spermidine synthase: Lferr_0321, Lferr_0335, Lferr_1819.

The pathway described above: Glutathione metabolism - Acidithiobacillus ferrooxidans ATCC 53993
KEGG pathway afe00480
Class: Metabolism > Metabolism of other amino acids

Modules complete in this genome
Glutathione biosynthesis, glutamate => glutathione (M00118)
